# Protein biosynthesis > translation initiation > Pre-Initiation Complex (PIC) module > eIF2 Met-tRNA binding factor activity > eIF2-GDP recycling complex (eIF2B) > component eIF2B-epsilon

Organism: Setaria italica
Source: MapMan bin assignment (PLAZA 5.0)

Genes assigned to this bin (1):
- Seita.1G361100

Identifier: 17.4.1.2.3.5
Parent bin: Protein biosynthesis > translation initiation > Pre-Initiation Complex (PIC) module > eIF2 Met-tRNA binding factor activity > eIF2-GDP recycling complex (eIF2B)
